Clusters of the STRING functional association network
Organism: Caballeronia sordidicola
Each line gives the genes, then the name.

hisZ; DFH23_03656; DFH23_03661; DFH23_03678; DFH23_03830; DFH23_09011; aroC; DFH23_03149; aroE; aroA; DFH23_01031; hisC-2; DFH23_01029; GCA_000729995_05279; aroB; aroK; hisG; hisD; hisC-3; hisB; hisH; hisA; hisF; hisI; hisE; trpA; trpB; trpF; GCA_000729995_06529; DFH23_06871; DFH23_04982; trpC; trpD; DFH23_00449; trpE; GCA_000729995_08951; GCA_000729995_08952; hisC-4; DFH23_05468 -> Aromatic amino acid family biosynthetic process, and Histidine biosynthesis
DFH23_03661; DFH23_03678; DFH23_03830; DFH23_09011; aroC; DFH23_03149; aroE; aroA; DFH23_01031; DFH23_01029; GCA_000729995_05279; aroB; aroK; trpA; trpB; trpF; GCA_000729995_06529; DFH23_06871; trpC; trpD; DFH23_00449; trpE; GCA_000729995_08951; GCA_000729995_08952 -> Aromatic amino acid family biosynthetic process
DFH23_03678; aroC; DFH23_03149; aroE; aroA; DFH23_01031; DFH23_01029; GCA_000729995_05279; aroB; aroK; DFH23_06871 -> Chorismate metabolic process
aroC; aroA; DFH23_01031; DFH23_01029; aroB; aroK -> Aromatic amino acid family biosynthetic process, prephenate pathway, and Carbon-oxygen lyase activity, acting on phosphates
DFH23_03661; DFH23_03830; trpA; trpB; trpF; GCA_000729995_06529; trpC; trpD; DFH23_00449; trpE; GCA_000729995_08951; GCA_000729995_08952 -> Tryptophan biosynthetic process
DFH23_03661; trpA; trpB; trpF; GCA_000729995_06529; trpD; DFH23_00449 -> Tryptophan biosynthesis, and Indole-3-glycerol phosphate synthase
hisZ; hisG; hisD; hisC-3; hisB; hisH; hisA; hisF; hisI; hisE -> Histidine biosynthesis
hisH; hisA; hisF; hisI; hisE -> Imidazoleglycerol-phosphate synthase activity, and Histidine biosynthesis
hisC; DFH23_01541; DFH23_03083; DFH23_09422; DFH23_04196 -> S-adenosyl-L-methionine-dependent methyltransferase, and Novobiocin biosynthesis
GCA_000729995_00312; argB; dapF; proA; dapB; proC; DFH23_06111; DFH23_06110; DFH23_08149; DFH23_09008; argD; argH; dapA; DFH23_02529; DFH23_02540; DFH23_02541; argD-2; dapA-2; DFH23_07925; argC; GCA_000729995_04389; GCA_000729995_04390; GCA_000729995_04391; GCA_000729995_04393; argJ; proB; rppH; GCA_000729995_05058; GCA_000729995_05059; argG; DFH23_00666; DFH23_09994; asd; DFH23_08731; argH-2; argA; dapA-3; DFH23_02800; prmB; dapE; dapD; DFH23_02746; GCA_000729995_08145; argH-3 -> Arginine metabolic process, and Lysine biosynthetic process
GCA_000729995_00312; argB; argD; argH; DFH23_02529; argD-2; argC; GCA_000729995_04389; GCA_000729995_04390; GCA_000729995_04391; GCA_000729995_04393; argJ; GCA_000729995_05058; GCA_000729995_05059; argG; DFH23_00666; DFH23_09994; argH-2; argA; GCA_000729995_08145; argH-3 -> Arginine metabolic process
GCA_000729995_00312; argB; argD; argH; argD-2; argC; argJ; GCA_000729995_05058; GCA_000729995_05059; argG; DFH23_09994; argA; argH-3 -> Arginine biosynthesis, and Ornithine carbamoyltransferase activity
GCA_000729995_00312; argB; argD; argJ; argA -> Methione N-acyltransferase activity, and N-acetyl-gamma-glutamyl-phosphate reductase activity
argD-2; argC; GCA_000729995_05058; GCA_000729995_05059; argH-3 -> Arginine biosynthesis, and Arginosuccinate synthase
GCA_000729995_04389; GCA_000729995_04390; GCA_000729995_04391; GCA_000729995_04393; DFH23_00666; GCA_000729995_08145 -> Carbamate kinase activity, and Ornithine carbamoyltransferase activity
dapF; dapB; DFH23_06111; DFH23_06110; DFH23_08149; DFH23_09008; dapA; DFH23_02540; DFH23_02541; dapA-2; DFH23_07925; rppH; asd; DFH23_08731; dapA-3; DFH23_02800; prmB; dapE; dapD; DFH23_02746 -> Lysine biosynthetic process, and N-acetylneuraminate metabolic process
dapB; DFH23_08149; DFH23_09008; dapA; DFH23_02540; DFH23_02541; asd; DFH23_08731; dapA-3; DFH23_02800 -> Monobactam biosynthesis
dapB; DFH23_09008; dapA; DFH23_08731; dapA-3 -> Diaminopimelate biosynthetic process
dapF; rppH; prmB; dapE; dapD; DFH23_02746 -> Lysine biosynthesis, and Ribosomal protein L11 methyltransferase (PrmA)
DFH23_01846; DFH23_01845; DFH23_04674; DFH23_04087; metXS; metK; DFH23_03944; DFH23_03943; GCA_000729995_01868; GCA_000729995_01883; GCA_000729995_02346; GCA_000729995_02384; BSU04_00475; DFH23_01443; DFH23_02470; DFH23_02542; DFH23_07923; DFH23_07922; GCA_000729995_03868; metE; GCA_000729995_03946; GCA_000729995_03954; DFH23_07615; DFH23_07548; DFH23_01042; GCA_000729995_05004; GCA_000729995_05361; GCA_000729995_05362; GCA_000729995_05363; GCA_000729995_05365; phnW; DFH23_06411; DFH23_04504; GCA_000729995_06117; GCA_000729995_06206; DFH23_01332; metZ; DFH23_09483; GCA_000729995_06722; DFH23_06239; DFH23_04269; phnW-2; DFH23_02810; cysS; DFH23_02758; DFH23_00097; ahcY; GCA_000729995_08681; DFH23_05462; GCA_000729995_09059; DFH23_05493; DFH23_05494; DFH23_05497 -> Mixed, incl. Sulfur amino acid metabolic process, and 2-aminoethylphosphonate-pyruvate transaminase activity
DFH23_01846; DFH23_01845; DFH23_04674; DFH23_04087; metXS; metK; DFH23_03944; DFH23_03943; GCA_000729995_01868; GCA_000729995_01883; GCA_000729995_02384; BSU04_00475; DFH23_01443; DFH23_07923; DFH23_07922; GCA_000729995_03868; metE; GCA_000729995_03946; GCA_000729995_03954; DFH23_07615; DFH23_01042; GCA_000729995_06206; metZ; DFH23_09483; DFH23_06239; DFH23_04269; DFH23_02810; cysS; DFH23_00097; ahcY; GCA_000729995_08681; DFH23_05462 -> Mixed, incl. Sulfur amino acid biosynthetic process, and L-threonine ammonia-lyase activity
DFH23_01846; DFH23_01845; DFH23_04674; DFH23_04087; metXS; metK; DFH23_03944; DFH23_03943; GCA_000729995_01883; GCA_000729995_02384; DFH23_01443; GCA_000729995_03868; metE; GCA_000729995_03946; GCA_000729995_03954; DFH23_01042; metZ; DFH23_09483; DFH23_06239; DFH23_04269; DFH23_02810; cysS; DFH23_00097; ahcY; GCA_000729995_08681; DFH23_05462 -> Sulfur amino acid biosynthetic process, and Transsulfuration
DFH23_01845; DFH23_04087; metXS; metK; DFH23_03944; DFH23_03943; DFH23_01443; GCA_000729995_03868; metE; GCA_000729995_03946; GCA_000729995_03954; metZ; DFH23_00097; ahcY; DFH23_05462 -> Methionine metabolic process, and Transsulfuration
DFH23_01845; metK; DFH23_03944; DFH23_03943; metE; GCA_000729995_03946; GCA_000729995_03954; metZ; DFH23_00097; ahcY -> S-methyltransferase activity, and Transsulfuration
metK; DFH23_03944; DFH23_03943; GCA_000729995_03954; DFH23_00097 -> S-methyltransferase activity, and S-adenosylmethionine metabolic process
DFH23_01846; DFH23_04674; GCA_000729995_01883; GCA_000729995_02384; DFH23_01042; DFH23_09483; DFH23_06239; DFH23_04269; DFH23_02810; cysS; GCA_000729995_08681 -> Cysteine biosynthetic process from serine, and tRNA synthetases class I (M)
DFH23_04674; GCA_000729995_01883; DFH23_09483; DFH23_02810; cysS; GCA_000729995_08681 -> Cysteine biosynthetic process from serine, and tRNA synthetases class I (M)
GCA_000729995_02346; DFH23_02470; DFH23_02542; DFH23_07548; GCA_000729995_05004; phnW; DFH23_06411; DFH23_04504; GCA_000729995_06117; DFH23_01332; GCA_000729995_06722; phnW-2; DFH23_02758; GCA_000729995_09059; DFH23_05493; DFH23_05494; DFH23_05497 -> Mixed, incl. 2-aminoethylphosphonate-pyruvate transaminase activity, and Ornithine cyclodeaminase/mu-crystallin family
GCA_000729995_02346; DFH23_02470; DFH23_02542; DFH23_07548; DFH23_06411; DFH23_04504; GCA_000729995_06117; DFH23_01332; GCA_000729995_06722; phnW-2; DFH23_02758 -> Mixed, incl. Ornithine cyclodeaminase/mu-crystallin family, and 2-aminoethylphosphonate-pyruvate transaminase activity
DFH23_02542; DFH23_07548; DFH23_04504; phnW-2; DFH23_02758 -> 2-aminoethylphosphonate-pyruvate transaminase activity, and D-Alanine metabolism
GCA_000729995_02346; DFH23_02470; DFH23_06411; GCA_000729995_06117; GCA_000729995_06722 -> Ornithine cyclodeaminase/mu-crystallin family, and Cell activation
GCA_000729995_05004; phnW; GCA_000729995_09059; DFH23_05493; DFH23_05494; DFH23_05497 -> Mixed, incl. HTH domain, and 2-aminoethylphosphonate-pyruvate transaminase activity
DFH23_01879; DFH23_01828; purA; pyrD; purU; glyA; DFH23_05075; DFH23_05090; purM; purH; pyrC; purU-2; DFH23_03798; apt; DFH23_04868; murI; DFH23_03162; DFH23_03114; purL; GCA_000729995_03256; GCA_000729995_03280; GCA_000729995_03314; DFH23_03623; purC; purE; purK; DFH23_03523; DFH23_03511; purN; DFH23_03411; GCA_000729995_03849; pyrE; DFH23_00539; GCA_000729995_04716; pyrE-2; pyrF; purF; DFH23_00789; pyrB; DFH23_00787; DFH23_08730; carB; carA; DFH23_06853; DFH23_06852; purT; purD; DFH23_02875; folD; pyrG; tilS; guaB; guaA; GCA_000729995_08277; DFH23_04200; GCA_000729995_09183 -> Ribonucleoside monophosphate biosynthetic process, and Tetrahydrofolate interconversion
DFH23_01879; DFH23_01828; purA; purU; glyA; purM; purH; purU-2; DFH23_03798; apt; DFH23_04868; murI; DFH23_03162; DFH23_03114; purL; GCA_000729995_03256; GCA_000729995_03314; DFH23_03623; purC; purE; purK; DFH23_03523; purN; DFH23_00539; purF; purT; purD; folD; pyrG; tilS; guaB; guaA; GCA_000729995_08277; DFH23_04200; GCA_000729995_09183 -> Purine nucleoside monophosphate biosynthetic process, and Tetrahydrofolate interconversion
purA; glyA; purM; purH; purL; GCA_000729995_03256; GCA_000729995_03314; DFH23_03623; purC; purE; purK; DFH23_03523; purN; purF; purT; purD; folD; GCA_000729995_08277; GCA_000729995_09183 -> De novo IMP biosynthetic process, and Tetrahydrofolate interconversion
purM; purH; purL; GCA_000729995_03314; purC; purE; purK; DFH23_03523; purN; purF; purT; purD; GCA_000729995_09183 -> De novo IMP biosynthetic process
purM; purH; purC; purN; purF; purD -> Purine biosynthesis
DFH23_01879; DFH23_01828; apt; murI; DFH23_03162; DFH23_03114; DFH23_00539; pyrG; guaB; guaA; DFH23_04200 -> Mixed, incl. GMP biosynthetic process, and Peptidase C26
apt; DFH23_03114; DFH23_00539; pyrG; guaB; guaA -> Purine nucleobase salvage, and GMP biosynthesis
pyrD; DFH23_05075; DFH23_05090; pyrC; GCA_000729995_03280; DFH23_03511; DFH23_03411; GCA_000729995_03849; pyrE; GCA_000729995_04716; pyrE-2; pyrF; DFH23_00789; pyrB; DFH23_00787; DFH23_08730; carB; carA; DFH23_06853; DFH23_06852; DFH23_02875 -> Mixed, incl. De novo UMP biosynthetic process, and Nucleobase transport
